Tyrosine metabolism - Neisseria macacae
KEGG pathway nmb00350
Organism: Neisseria macacae (Prokaryotes > Bacteria > Betaproteobacteria > Neisseria)
The steps and any description are KEGG's general ones. This genome's genes are matched to them by orthology.
Only part of this genome's gene assignments is listed here.
Class: Metabolism > Amino acid metabolism

[Reactions]
- L-Tyrosine <=> 3-(4-Hydroxyphenyl)pyruvate. L-Tyrosine + 2-Oxoglutarate <=> 3-(4-Hydroxyphenyl)pyruvate + L-Glutamate (R00734, EC 2.6.1.1, 2.6.1.57, 2.6.1.9). Catalysed by aspartate aminotransferase: MON40_10655; histidinol-phosphate aminotransferase: hisC (MON40_03550); aromatic-amino-acid transaminase: MON40_03595.
- 4-Hydroxyphenylacetate => 3,4-Dihydroxyphenylacetate. 4-Hydroxyphenylacetate + Oxygen + NADH + H+ <=> 3,4-Dihydroxyphenylacetate + NAD+ + H2O (R02698, EC 1.14.14.9). Catalysed by flavin reductase (NADH): hpaC (MON40_02460).
- Succinate semialdehyde => Succinate. Succinate semialdehyde + NAD+ + H2O <=> Succinate + NADH + H+ (R00713, EC 1.2.1.16). Catalysed by succinate-semialdehyde dehydrogenase / glutarate-semialdehyde dehydrogenase: MON40_04785.
- Succinate semialdehyde => Succinate. Succinate semialdehyde + NADP+ + H2O <=> Succinate + NADPH + H+ (R00714, EC 1.2.1.16, 1.2.1.79). Catalysed by succinate-semialdehyde dehydrogenase / glutarate-semialdehyde dehydrogenase: MON40_04785.
- 3-Hydroxyphenylacetate => 3,4-Dihydroxyphenylacetate. 3-Hydroxyphenylacetate + Oxygen + NADH + H+ <=> 3,4-Dihydroxyphenylacetate + NAD+ + H2O (R03299, EC 1.14.14.9). Catalysed by flavin reductase (NADH): hpaC.
- 3,4-Dihydroxyphenylethyleneglycol <=> 3,4-Dihydroxymandelaldehyde. 3,4-Dihydroxyphenylethyleneglycol + NAD+ <=> 3,4-Dihydroxymandelaldehyde + NADH + H+ (R04880, EC 1.1.1.1). Catalysed by acetaldehyde dehydrogenase / alcohol dehydrogenase: adhE (MON40_00735); alcohol dehydrogenase, propanol-preferring: adhP (MON40_02795).
